transsulfuration pathway of homocysteine metabolism
Heterocephalus glaber, Rat Genome Database Pathway Ontology annotations

The transulfuration pathway is one of the two routes of homocysteine metabolism. It allows for the transfer of sulfur from methionine to cysteine. 70% of cysteine is then converted to glutathione and the remainder ends up as either taurine or pyruvate and sulfate.

Identifier: PW:0000400
Parent terms: part of homocysteine metabolic pathway
Evidence codes: ISO sequence orthology

Genes annotated directly (4):
- Csad (cysteine sulfinic acid decarboxylase): ISO PMID:20162368
- Cth (cystathionine gamma-lyase): ISO from SMPDB; ISO PMID:20162368
- Cbs (cystathionine beta-synthase): ISO from SMPDB; ISO PMID:20162368
- Cdo1 (cysteine dioxygenase type 1): ISO PMID:20162368
